Carnitine metabolism in Roseibium hamelinense

Class: Amine and polyamine metabolism. Proteins placed by automatic annotation (unreviewed entries).

Member: carnitine 3-dehydrogenase (EC 1.1.1.108). Genes: JM93_02749 (A0A562SXP3)
  carnitine + NAD(+) = 3-dehydrocarnitine + NADH + H(+) [RHEA:19265]
